Lipoprotein biosynthesis (diacylglyceryl transfer) in Corynebacterium heidelbergense

Class: Protein modification. Proteins placed by automatic annotation (unreviewed entries).

Member: phosphatidylglycerol--prolipoprotein diacylglyceryl transferase (EC 2.5.1.145). Genes: lgt (DLJ54_03475, A0A364V6X4)
  L-cysteinyl-[prolipoprotein] + a 1,2-diacyl-sn-glycero-3-phospho-(1'-sn-glycerol) = an S-1,2-diacyl-sn-glyceryl-L-cysteinyl-[prolipoprotein] + sn-glycerol 1-phosphate + H(+) [RHEA:56712]
